Organism: Halosimplex rubrum. Proteins placed by automatic annotation (unreviewed entries).

Member: 7-carboxy-7-deazaguanine synthase (EC 4.3.99.3). Genes: queE (HZS55_20785, A0A7D5P357)
  6-carboxy-5,6,7,8-tetrahydropterin + H(+) = 7-carboxy-7-carbaguanine + NH4(+) [RHEA:27974]
Member: 7-cyano-7-deazaguanine synthase (EC 6.3.4.20). Genes: queC (HZS55_20790, A0A7D5P805)
  7-carboxy-7-carbaguanine + NH4(+) + 2 ATP = 7-cyano-7-carbaguanine + 2 AMP + 2 diphosphate + 2 H(+) [RHEA:27982]

Pathway: 7-cyano-7-deazaguanine biosynthesis (purine metabolism) in Halosimplex rubrum.
